AGORA2 Intestinibacter bartlettii ERR1022395: Reactions with no subsystem
Organism: Intestinibacter bartlettii ERR1022395
1 reaction.

1. bio1
   0.0030965 10-Formyltetrahydrofolate + 0.0030965 2-Demethylmenaquinone 8 + 0.0030965 5-Methyltetrahydrofolate + 0.0030965 acyl carrier protein + 0.025011 Peptidoglycan polymer (n subunits) + 0.0030965 Adenosylcobalamin + 0.42793 L-alanine + 0.0030965 S-Adenosyl-L-methionine + 0.2467 L-arginine + 0.20083 L-asparagine + 0.20083 L-aspartate + 40.1102 ATP + 0.0030965 calcium(2+) + 0.0030965 Chloride + 0.010648 cardiolipin (tetraoctadecanoyl, n-C18:0) + 0.010648 cardiolipin (14-methyl-hexadecanoyl, anteiso-C17) + 0.010648 cardiolipin (15-methyl-hexadecanoyl, iso-C17) + 0.0030965 CoA + 0.0030965 Co2+ + 0.084104 CTP + 0.0030965 Cu2+ + 0.076147 L-cysteine + 0.022908 dATP + 0.0091405 dCTP + 0.0091405 dGTP + DNA replication + 0.022908 dTTP + 0.0030965 FAD + 0.0030965 Fe2+ + 0.0030965 Fe3+ + 0.21909 L-glutamine + 0.21909 L-glutamate + 0.50987 Glycine + 0.001806 glycerol teichoic acid (n=45), linked, unsubstituted + 0.001806 glycerol teichoic acid (n=45), linked, D-ala substituted + 0.001806 glycerol teichoic acid (n=45), linked, glucose substituted + 0.0030965 Reduced glutathione + 0.13541 GTP + 35.5403 H2O + 0.079264 L-histidine + 0.2418 L-isoleucine + 0.0030965 potassium + 0.37539 L-leucine + 0.28544 L-lysine + 0.1278 L-methionine + 0.0030965 magnesium + 0.0030965 Mn2+ + 0.0030965 Menaquinone 8 + 0.0030965 NAD+ + 0.0030965 NADP+ + 0.010648 phosphatidylethanolamine (dioctadecanoyl, n-C18:0) + 0.010648 Phosphatidylethanolamine (14-methyl-hexadecanoyl, anteiso-C17) + 0.010648 Phosphatidylethanolamine (15-methyl-hexadecanoyl, iso-C17) + 0.010648 Phosphatidylglycerol (dioctadecanoyl, n-C18:0) + 0.010648 Phosphatidylglycerol (14-methyl-hexadecanoyl, anteiso-C17) + 0.010648 Phosphatidylglycerol (15-methyl-hexadecanoyl, iso-C17) + 0.15452 L-phenylalanine + 0.0030965 Protoheme + 0.18435 L-proline + Protein biosynthesis + 0.0030965 Putrescine + 0.0030965 Pyridoxal 5-phosphate + 0.0030965 Ubiquinone-8 + 0.0030965 Riboflavin + RNA transcription + 0.17946 L-serine + 0.0030965 Siroheme + 0.0030965 sulfate + 0.0030965 Spermidine + 0.001885 minor teichoic acid (acetylgalactosamine glucose phosphate, n=30) + 0.0030965 5,6,7,8-Tetrahydrofolate + 0.0030965 Thiamine diphosphate + 0.21107 L-threonine + 0.047202 L-tryptophan + 0.12068 L-tyrosine + 0.025011 Undecaprenyl diphosphate + 0.090832 UTP + 0.35223 L-valine + 0.0030965 Zinc → 0.025011 Peptidoglycan polymer (n-1 subunits) + 40 ADP + 0.0030965 apoprotein + Produced biomass + 0.0030965 Cobinamide + 0.0030965 5,6-Dimethylbenzimidazole + 40 H+ + 39.9969 phosphate + 0.48462 Diphosphate  (cytoplasm)